One subsystem of EMBL GEMs Magnetospirillum gryphiswaldense MSR 1 v2, a genome-scale metabolic model of Magnetospirillum gryphiswaldense MSR 1 v2: 61 reactions and 55 genes.
The model file names no subsystems; reactions are grouped by the subsystem or pathway that their identifiers have in BiGG, VMH, KEGG or MetaCyc, so a group may be only a fragment of its pathway.

1. Arabinose-5-phosphate isomerase, EC 5.3.1.13
   D-Ribulose 5-phosphate <=> D-Arabinose 5-phosphate  (cytosol)
   Genes: WP_024082257.1

2. N-acetylmuramate 6-phosphate hydrolase, EC 4.2.1.126
   N-acetylmuramate 6-phosphate + H2O => N-Acetyl-D-glucosamine 6-phosphate + D-Lactate  (cytosol)

3. N-acetylmannosamine 6-phosphate epimerase, EC 5.1.3.9
   N-Acetyl-D-mannosamine 6-phosphate <=> N-Acetyl-D-glucosamine 6-phosphate  (cytosol)

4. N-Acetylneuraminate lyase, EC 4.1.3.3
   N-Acetylneuraminate => N-Acetyl-D-mannosamine + Pyruvate  (cytosol)

5. N-acetyl-D-mannosamine kinase, EC 2.7.1.60
   N-Acetyl-D-mannosamine + ATP => N-Acetyl-D-mannosamine 6-phosphate + ADP + H+  (cytosol)
   Genes: WP_024080016.1

6. Aldehyde dehydrogenase (propanal, NADP)
   H2O + Nicotinamide adenine dinucleotide phosphate + Propanal => 2 H+ + Nicotinamide adenine dinucleotide phosphate - reduced + Propionate (n-C3:0)  (cytosol)
   Genes: WP_024081161.1

7. Acetate-CoA ligase (ADP-forming), EC 6.2.1.13
   ATP + Coenzyme A + Propionate (n-C3:0) => ADP + Phosphate + Propanoyl-CoA  (cytosol)
   Genes: WP_024082059.1

8. Pyruvate synthase
   2-Oxobutanoate + Coenzyme A + Ferredoxin (oxidized form 4:2) <=> CO2 + H+ + Propanoyl-CoA + Ferredoxin (reduced form 4:2)  (cytosol)

9. Phosphate acetyltransferase, EC 2.3.1.8
   Phosphate + Propanoyl-CoA => Coenzyme A + Propanoyl phosphate  (cytosol)

10. Propionate kinase, EC 2.7.2.15
   ADP + Propanoyl phosphate <=> ATP + Propionate (n-C3:0)  (cytosol)
   Genes: WP_041633457.1 or WP_041634464.1

11. Aldehyde dehydrogenase (butanal, NAD)
   Butanal + H2O + Nicotinamide adenine dinucleotide => Butyrate (n-C4:0) + 2 H+ + Nicotinamide adenine dinucleotide - reduced  (cytosol)
   Genes: WP_024078454.1

12. Allantoate amidohydrolase, EC 3.5.3.9
   Allantoate + 2 H+ + 2 H2O => CO2 + 2 Ammonium + (-)-Ureidoglycolate  (cytosol)

13. L-fucose isomerase, EC 5.3.1.3
   D Arabinose <=> D-Ribulose  (cytosol)
   Genes: WP_052589123.1

14. 3,5-cyclic-nucleotide phosphodiesterase
   H2O + Cyclic diguanosine monophosphate => H+ + 5-Phosphoguanylyl(3->5)guanosine  (cytosol)
   Genes: WP_024079970.1 or WP_024080090.1 or WP_024080294.1 or WP_024080433.1 or WP_024080892.1 or WP_024081785.1 or WP_041633605.1 or WP_084027883.1 or WP_084027923.1 or WP_084028237.1

15. 2,4-dihydroxyhept-2-ene-1,7-dioic acid aldolase, EC 4.1.2.52
   2,4-Dihydroxyhept-2-enedioate => Pyruvate + Succinic semialdehyde  (cytosol)

16. D(-)-tartrate dehydratase, EC 4.2.1.81
   D-tartrate => H2O + Oxaloacetate  (cytosol)
   Genes: WP_024079694.1

17. Formyl-CoA Transferase, EC 2.8.3.16
   Formyl-CoA + Oxalate <=> Formate + Oxalyl-CoA  (cytosol)
   Genes: WP_024079852.1

18. Glycerol-3-phosphate dehydrogenase (NADP), EC 1.1.1.94
   Glycerol 3-phosphate + Nicotinamide adenine dinucleotide phosphate <=> Dihydroxyacetone phosphate + H+ + Nicotinamide adenine dinucleotide phosphate - reduced  (cytosol)
   Genes: WP_024082055.1

19. Tagatose-bisphosphate aldolase, EC 4.1.2.40
   D-Tagatose 1,6-biphosphate <=> Dihydroxyacetone phosphate + Glyceraldehyde 3-phosphate  (cytosol)

20. Hexokinase (D-fructose:ATP), EC 2.7.1.4
   ATP + D-Fructose => ADP + D-Fructose 6-phosphate + H+  (cytosol)
   Genes: WP_024079515.1

21. Mannose-6-phosphate isomerase, EC 5.3.1.8
   D-Mannose 6-phosphate <=> D-Fructose 6-phosphate  (cytosol)
   Genes: WP_024081555.1 or WP_041634730.1

22. 4-hydroxy-2-oxopentanoate aldolase, EC 4.1.3.39
   4-Hydroxy-2-oxopentanoate => Acetaldehyde + Pyruvate  (cytosol)

23. Aldehyde dehydrogenase (acetaldehyde, NAD), EC 1.2.1.5
   Acetaldehyde + H2O + Nicotinamide adenine dinucleotide => Acetate + 2 H+ + Nicotinamide adenine dinucleotide - reduced  (cytosol)
   Genes: WP_024078454.1 or WP_024081161.1

24. Aldehyde dehydrogenase (acetaldehyde, NADP), EC 1.2.1.5
   Acetaldehyde + H2O + Nicotinamide adenine dinucleotide phosphate => Acetate + 2 H+ + Nicotinamide adenine dinucleotide phosphate - reduced  (cytosol)
   Genes: WP_024081161.1

25. Hydroxypyruvate reductase (NADH), EC 1.1.1.81
   H+ + Hydroxypyruvate + Nicotinamide adenine dinucleotide - reduced => (R)-Glycerate + Nicotinamide adenine dinucleotide  (cytosol)
   Genes: WP_024079202.1 or WP_024079928.1 or WP_024082070.1

26. Hydroxypyruvate reductase (NADPH), EC 1.1.1.81
   H+ + Hydroxypyruvate + Nicotinamide adenine dinucleotide phosphate - reduced => (R)-Glycerate + Nicotinamide adenine dinucleotide phosphate  (cytosol)
   Genes: WP_024079202.1

27. Ketoinositol reductase
   Myo-Inositol + Nicotinamide adenine dinucleotide phosphate <=> H+ + Nicotinamide adenine dinucleotide phosphate - reduced + 2-Inosose  (cytosol)
   Genes: WP_024081581.1

28. Lactaldehyde dehydrogenase, EC 1.2.1.22
   H2O + L-Lactaldehyde + Nicotinamide adenine dinucleotide => 2 H+ + L-Lactate + Nicotinamide adenine dinucleotide - reduced  (cytosol)
   Genes: WP_024078454.1 or WP_024081161.1

29. 2-methylcitrate dehydratase, EC 4.2.1.79
   2-Methylcitrate => Cis-2-Methylaconitate + H2O  (cytosol)

30. 2-methylisocitrate dehydratase, EC 4.2.1.99
   Cis-2-Methylaconitate + H2O <=> Methylisocitrate  (cytosol)
   Genes: WP_024079921.1 or WP_024081333.1

31. Methylmalonyl-CoA mutase
   Succinyl-CoA => (S)-Methylmalonyl-CoA  (cytosol)
   Genes: WP_024081406.1

32. Methylmalonyl-CoA decarboxylase, EC 4.1.1.9
   H+ + (S)-Methylmalonyl-CoA => CO2 + Propanoyl-CoA  (cytosol)

33. Methylmalonyl-CoA epimerase, EC 5.1.99.1
   (R)-Methylmalonyl-CoA <=> (S)-Methylmalonyl-CoA  (cytosol)
   Genes: WP_024078397.1 or WP_024079350.1

34. Methylmalonyl-CoA mutase, EC 5.4.99.2
   Succinyl-CoA => (R)-Methylmalonyl-CoA  (cytosol)
   Genes: WP_024081406.1

35. Phenylacetate-CoA ligase, EC 6.2.1.30
   ATP + Coenzyme A + Phenylacetic acid => AMP + Phenylacetyl-CoA + Diphosphate  (cytosol)
   Genes: WP_024078455.1 or WP_024078980.1 or WP_024079768.1 or WP_024081332.1

36. Ring 1,2-phenylacetyl-CoA epoxidase (NADPH)
   H+ + Nicotinamide adenine dinucleotide phosphate - reduced + O2 + Phenylacetyl-CoA => H2O + Nicotinamide adenine dinucleotide phosphate + Ring 1,2-epoxyphenylacetyl-CoA  (cytosol)

37. Ring 1,2-epoxyphenylacetyl-CoA isomerase (oxepin-CoA forming)
   Ring 1,2-epoxyphenylacetyl-CoA <=> 2-oxepin-2(3H)-ylideneacetyl-CoA  (cytosol)
   Genes: WP_024081328.1

38. Oxepin-CoA hydrolase/ 3-oxo-5,6-dehydrosuberyl-CoA semialdehyde dehydrogenase (NADP+)
   2-oxepin-2(3H)-ylideneacetyl-CoA + 2 H2O + Nicotinamide adenine dinucleotide phosphate => 3-oxo-5,6-dehydrosuberyl-CoA + 2 H+ + Nicotinamide adenine dinucleotide phosphate - reduced  (cytosol)
   Genes: WP_024080452.1

39. 3-oxo-5,6-dehydrosuberyl-CoA thiolase, EC 2.3.1.223
   3-oxo-5,6-dehydrosuberyl-CoA + Coenzyme A => 2,3-dehydroadipyl-CoA + Acetyl-CoA  (cytosol)
   Genes: WP_024081328.1 and WP_024081331.1

40. 2,3-dehydroadipyl-CoA hydratase, EC 4.2.1.17
   2,3-dehydroadipyl-CoA + H2O <=> (3S)-3-Hydroxyadipyl-CoA  (cytosol)
   Genes: WP_024080970.1

41. 3-hydroxyadipyl-CoA dehydrogenase (NAD+), EC 1.1.1.35
   (3S)-3-Hydroxyadipyl-CoA + Nicotinamide adenine dinucleotide <=> H+ + Nicotinamide adenine dinucleotide - reduced + 3-Oxoadipyl-CoA  (cytosol)

42. Phosphofructokinase, EC 2.7.1.56
   ATP + D-Tagatose 6-phosphate => ADP + H+ + D-Tagatose 1,6-biphosphate  (cytosol)
   Genes: WP_024079709.1

43. Phosphoglycolate phosphatase, EC 3.1.3.18
   2-Phosphoglycolate + H2O => Glycolate + Phosphate  (cytosol)
   Genes: WP_024078577.1 or WP_024079388.1 or WP_024081311.1 or WP_084028045.1

44. Glycolate oxidase
   Glycolate + Menaquinone 8 => Glyoxylate + Menaquinol 8  (cytosol)

45. Phosphoglucomutase, EC 5.4.2.5
   D-Glucose 1-phosphate <=> D-Glucose 6-phosphate  (cytosol)
   Genes: WP_024078577.1

46. Alpha,alpha-trehalose-phosphate synthase (UDP-forming), EC 2.4.1.15
   D-Glucose 6-phosphate + UDPglucose => H+ + Alpha,alpha'-Trehalose 6-phosphate + UDP  (cytosol)
   Genes: WP_024080744.1

47. Trehalose-phosphatase, EC 3.1.3.12
   H2O + Alpha,alpha'-Trehalose 6-phosphate => Phosphate + Trehalose  (cytosol)
   Genes: WP_041634464.1

48. Maltose trehalose isomerase, EC 5.4.99.16
   Trehalose <=> Maltose  (cytosol)

49. Amylomaltase (maltotriose), EC 2.4.1.25
   Maltose + Maltotriose => D-Glucose + Maltotetraose  (cytosol)
   Genes: WP_024078777.1

50. Amylomaltase (maltotetraose), EC 2.4.1.25
   Maltose + Maltotetraose => D-Glucose + Maltopentaose  (cytosol)
   Genes: WP_024078777.1

51. Amylomaltase (maltopentaose), EC 2.4.1.25
   Maltose + Maltopentaose => D-Glucose + Maltohexaose  (cytosol)
   Genes: WP_024078777.1

52. Amylomaltase (maltohexaose), EC 2.4.1.25
   Maltose + Maltohexaose => D-Glucose + Maltoheptaose  (cytosol)
   Genes: WP_024078777.1

53. Maltooligosyltrehalose synthase (maltoheptaose)
   Maltoheptaose => Maltopentaosyltrehalose  (cytosol)

54. Maltooligosyltrehalose trehalohydrolase (maltopentaosyltrehalose)
   H2O + Maltopentaosyltrehalose => Maltopentaose + Trehalose  (cytosol)

55. Maltooligosyltrehalose synthase (maltopentaose)
   Maltopentaose => Maltotriosyltrehalose  (cytosol)

56. Maltooligosyltrehalose trehalohydrolase (maltotriosyltrehalose)
   H2O + Maltotriosyltrehalose => Maltotriose + Trehalose  (cytosol)

57. Phosphomannomutase, EC 5.4.2.8
   D-Mannose 1-phosphate <=> D-Mannose 6-phosphate  (cytosol)
   Genes: WP_024081555.1 or WP_024081878.1

58. Mannose 6-phosphate phosphatase
   H2O + D-Mannose 6-phosphate => D-Mannose + Phosphate  (cytosol)
   Genes: WP_024081164.1

59. Hexokinase (D-mannose:ATP), EC 2.7.1.7
   ATP + D-Mannose => ADP + H+ + D-Mannose 6-phosphate  (cytosol)

60. Phosphopentomutase, EC 5.4.2, 5.4.2.2, 5.4.2.7
   Alpha-D-Ribose 1-phosphate <=> Alpha-D-Ribose 5-phosphate  (cytosol)
   Genes: WP_024081944.1

61. UDPglucose 4-epimerase, EC 5.1.3.2
   UDPglucose <=> UDPgalactose  (cytosol)
   Genes: WP_024081546.1 or WP_024082297.1 or WP_041634931.1 or WP_052589129.1

Subsystem: Alternate Carbon Metabolism